Organism: Leeuwenhoekiella aequorea. Proteins placed by automatic annotation (unreviewed entries).

Other members. Genes: DSM00_2992 (A0A4Q0P1R7)

Pathway: UDP-alpha-D-xylose biosynthesis (nucleotide-sugar biosynthesis) in Leeuwenhoekiella aequorea.
